GMP biosynthesis in Caenorhabditis briggsae

Class: Purine metabolism. Proteins placed by automatic annotation (unreviewed entries).

Other members. Genes: gmps-1 (CBG03001, A8WT10)
